Glutathione metabolism in Saccharopolyspora hirsuta

Class: Sulfur metabolism. Proteins placed by automatic annotation (unreviewed entries).

Member: glutathione gamma-glutamate hydrolase (EC 3.4.19.13); gamma-glutamyltransferase (EC 2.3.2.2). Genes: ggt (F1721_19015, A0A5M7BRY0)
  glutathione + H2O = L-cysteinylglycine + L-glutamate [RHEA:28807]
  an S-substituted glutathione + H2O = an S-substituted L-cysteinylglycine + L-glutamate [RHEA:59468]
  an N-terminal (5-L-glutamyl)-[peptide] + an alpha-amino acid = 5-L-glutamyl amino acid + an N-terminal L-alpha-aminoacyl-[peptide] [RHEA:23904]
